Organism: Magnaporthiopsis poae ATCC 64411. Proteins placed by automatic annotation (unreviewed entries).

Member. Genes: MAPG_01481 (A0A0C4DNT6)
  ATP + H2O = ADP + phosphate + H(+) [RHEA:13065]
Other members. Genes: MEF1 (A0A0C4E321)

Pathway: polypeptide chain elongation (protein biosynthesis) in Magnaporthiopsis poae ATCC 64411.
